Galactose metabolism in Pseudonocardia ammonioxydans

Class: Carbohydrate metabolism. Proteins placed by automatic annotation (unreviewed entries).

Member: UDP-glucose--hexose-1-phosphate uridylyltransferase (EC 2.7.7.12). Genes: SAMN05216207_104214 (A0A1I5G018)
  alpha-D-galactose 1-phosphate + UDP-alpha-D-glucose = alpha-D-glucose 1-phosphate + UDP-alpha-D-galactose [RHEA:13989]
Member: UDP-glucose 4-epimerase (EC 5.1.3.2). Genes: SAMN05216207_1004144 (A0A1I4UK29)
  UDP-alpha-D-glucose = UDP-alpha-D-galactose [RHEA:22168]
